Tetrahydrofolate interconversion in Vibrio hangzhouensis

Class: One-carbon metabolism. Proteins placed by automatic annotation (unreviewed entries).

Member: glycine hydroxymethyltransferase (EC 2.1.2.1). Genes: glyA (SAMN04488244_101333, A0A1H5SEK3), glyA (SAMN04488244_103250, A0A1H5UMZ9)
  (6R)-5,10-methylene-5,6,7,8-tetrahydrofolate + glycine + H2O = (6S)-5,6,7,8-tetrahydrofolate + L-serine [RHEA:15481]
Member: methylenetetrahydrofolate reductase (NADH) (EC 1.5.1.54); methylenetetrahydrofolate reductase [NAD(P)H] (EC 1.5.1.20). Genes: SAMN04488244_12566 (A0A1H6BUW3)
  (6S)-5-methyl-5,6,7,8-tetrahydrofolate + NAD(+) = (6R)-5,10-methylene-5,6,7,8-tetrahydrofolate + NADH + H(+) [RHEA:19821]
Member: formate--tetrahydrofolate ligase (EC 6.3.4.3). Genes: fhs (SAMN04488244_101210, A0A1H5S1C8)
  (6S)-5,6,7,8-tetrahydrofolate + formate + ATP = (6R)-10-formyltetrahydrofolate + ADP + phosphate [RHEA:20221]
Member: methenyltetrahydrofolate cyclohydrolase (EC 3.5.4.9); methylenetetrahydrofolate dehydrogenase (NADP(+)) (EC 1.5.1.5). Genes: folD (SAMN04488244_1387, A0A1H6CFS2)
  (6R)-5,10-methenyltetrahydrofolate + H2O = (6R)-10-formyltetrahydrofolate + H(+) [RHEA:23700]
  (6R)-5,10-methylene-5,6,7,8-tetrahydrofolate + NADP(+) = (6R)-5,10-methenyltetrahydrofolate + NADPH [RHEA:22812]
